C5-Branched dibasic acid metabolism - Corynebacterium frankenforstense
KEGG pathway cfk00660
Organism: Corynebacterium frankenforstense (Prokaryotes > Bacteria > Actinomycetota > Corynebacterium)
Projected from a reference pathway through KEGG orthologs, so not all of it need apply to this organism.
Class: Metabolism > Carbohydrate metabolism

## Isoleucine biosynthesis, pyruvate => 2-oxobutanoate (module M00535, partly present)
1. Pyruvate => (R)-2-Methylmalate. Reaction R07399. No gene is listed for this step.
2. (R)-2-Methylmalate <=> 2-Methylmaleate. (R)-2-Methylmalate <=> 2-Methylmaleate + H2O (R03896, EC 4.2.1.35). Catalysed by 3-isopropylmalate/(R)-2-methylmalate dehydratase large subunit: CFRA_06505; 3-isopropylmalate/(R)-2-methylmalate dehydratase small subunit: CFRA_06500.
3. 2-Methylmaleate <=> D-erythro-3-Methylmalate. 2-Methylmaleate + H2O <=> D-erythro-3-Methylmalate (R03898, EC 4.2.1.35). Catalysed by 3-isopropylmalate/(R)-2-methylmalate dehydratase large subunit: CFRA_06505; 3-isopropylmalate/(R)-2-methylmalate dehydratase small subunit: CFRA_06500.
4. D-erythro-3-Methylmalate <=> 2-Oxobutanoate. 2-Oxobutanoate + CO2 + NADH + H+ <=> D-erythro-3-Methylmalate + NAD+ (R00994, EC 1.1.1.85). Catalysed by 3-isopropylmalate dehydrogenase: CFRA_06590.

## Further reactions
* Pyruvate => (S)-2-Acetolactate. (S)-2-Acetolactate + CO2 <=> 2 Pyruvate (R00226, EC 2.2.1.6). Catalysed by acetolactate synthase I/III small subunit: CFRA_06620.
* (S)-2-Acetolactate => (R)-Acetoin. (S)-2-Acetolactate <=> (R)-Acetoin + CO2 (R02948, EC 4.1.1.5). Catalysed by acetolactate decarboxylase: CFRA_04455.
